Brassinosteroid biosynthesis in Amborella trichopoda

Class: Plant hormone biosynthesis. Proteins placed by automatic annotation (unreviewed entries).

Member: 3-oxo-5alpha-steroid 4-dehydrogenase (NADP(+)) (EC 1.3.1.22). Genes: AMTR_s00029p00205400 (W1PPG3)
  a 3-oxo-5alpha-steroid + NADP(+) = a 3-oxo-Delta(4)-steroid + NADPH + H(+) [RHEA:54384]
